MapMan bin: Protein modification > phosphorylation > atypical protein kinase (ABC1)
Species: Avicennia marina
Database: MapMan bin assignment (PLAZA 5.0)
Identifier: 18.4.22
Parent bin: Protein modification > phosphorylation

Genes assigned to this bin (17):
MSTRG.13175 MSTRG.11822 MSTRG.369 MSTRG.161 MSTRG.1624 MSTRG.7278 MSTRG.6634 MSTRG.18053 MSTRG.14386 MSTRG.3678 MSTRG.9828 MSTRG.18037 MSTRG.12250 MSTRG.25810 MSTRG.4588 MSTRG.23316 MSTRG.3805
